One subsystem of sjapgem S.japonica carotenoid curated, a genome-scale metabolic model of Saccharina japonica: 4 reactions and 4 genes.

reaction | equation | compartment | EC | gene rule | PMID
Chorismate hydroxymutase | chorismate <=> isochorismate | cytosol | - | SJ22603 | -
2-succinyl-5-enolpyruvyl-6-hydroxy-3-cyclohexene-1-carboxylate synthase | H+ + isochorismate + 2-oxoglutarate => 2-succinyl-5-enolpyruvoyl-6-hydroxy-3-cyclohexene-1-carboxylate + CO2 | cytosol | - | (SJ22603) or (SJ22607) | -
o-succinylbenzoate-CoA ligase | ATP + 2-succinylbenzoate + CoA => 4-(2'-carboxyphenyl)-4-oxobutyryl-CoA + AMP + diphosphate | cytosol | - | SJ03066 | -
1,4-dihydroxy-2-naphthoyl-CoA synthase | 4-(2'-carboxyphenyl)-4-oxobutyryl-CoA + H+ => H2O + 1,4-dihydroxy-2-naphthoyl-CoA | cytosol | - | SJ04418 | -

Subsystem: 2-carboxy-1,4-naphthoquinol biosynthesis